L-valine degradation in Nocardia panacis

Class: Amino-acid degradation. Proteins placed by automatic annotation (unreviewed entries).

Member: 3-hydroxyisobutyrate dehydrogenase (EC 1.1.1.31). Genes: mmsB (D5S18_24570, A0A3A4K303)
  3-hydroxy-2-methylpropanoate + NAD(+) = 2-methyl-3-oxopropanoate + NADH + H(+) [RHEA:17681]
